5,6,7,8-tetrahydromethanopterin biosynthesis in Halarchaeum grantii

Class: Cofactor biosynthesis. Proteins placed by automatic annotation (unreviewed entries).

Member: GTP cyclohydrolase IV (EC 3.5.4.39). Genes: mptA (GCM10009037_08570, A0A830F0F6)
  GTP + H2O = 7,8-dihydroneopterin 2',3'-cyclic phosphate + formate + diphosphate + H(+) [RHEA:25860]
Member: beta-ribofuranosylphenol 5'-phosphate synthase (EC 2.4.2.54). Genes: GCM10009037_06620 (A0A830F713)
  5-phospho-alpha-D-ribose 1-diphosphate + 4-hydroxybenzoate + H(+) = 4-(beta-D-ribofuranosyl)phenol 5'-phosphate + CO2 + diphosphate [RHEA:48556]
